Predicted complex EMX2-SP4-VRK3
Organism: Homo sapiens
Complex Portal accession: CPX-21538

Components:
1. SP4 (Transcription factor Sp4, UniProt Q02446)
2. EMX2 (Homeobox protein EMX2, UniProt Q04743)
3. VRK3 (Serine/threonine-protein kinase VRK3, UniProt Q8IV63)

hu.MAP: huMAP3_07135.1
Evidence: machine learning method evidence used in automatic assertion (ECO:0008004)